Bile acid biosynthesis in Oryzias melastigma

Class: Lipid metabolism. Proteins placed by automatic annotation (unreviewed entries).

Member: cholesterol 7alpha-monooxygenase (EC 1.14.14.23). Genes: CYP7A1 (R9S2G8)
  cholesterol + reduced [NADPH--hemoprotein reductase] + O2 = 7alpha-hydroxycholesterol + oxidized [NADPH--hemoprotein reductase] + H2O + H(+) [RHEA:21812]
Other members. Genes: ENSOMEG00000003146.1 (A0A3B3D171)
